Chorismate biosynthesis in Parageobacillus thermantarcticus

Class: Metabolic intermediate biosynthesis. Proteins placed by automatic annotation (unreviewed entries).

Sub-pathway: chorismate from D-erythrose 4-phosphate and phosphoenolpyruvate
Step 2 of 7: 3-dehydroquinate synthase (EC 4.2.3.4). Genes: aroB (SAMN05192569_101164, A0A1I0T3E7)
  7-phospho-2-dehydro-3-deoxy-D-arabino-heptonate = 3-dehydroquinate + phosphate [RHEA:21968]
Step 3 of 7: 3-dehydroquinate dehydratase (EC 4.2.1.10). Genes: aroQ (SAMN05192569_100865, A0A1I0SZM7)
  3-dehydroquinate = 3-dehydroshikimate + H2O [RHEA:21096]
Step 4 of 7: shikimate dehydrogenase (NADP(+)) (EC 1.1.1.25); quinate/shikimate dehydrogenase [NAD(P)(+)] (EC 1.1.1.282); quinate/shikimate dehydrogenase (NAD(+)) (EC 1.1.1.24). Genes: aroE (SAMN05192569_100195, A0A1I0SFX7)
  shikimate + NADP(+) = 3-dehydroshikimate + NADPH + H(+) [RHEA:17737]
  shikimate + NAD(+) = 3-dehydroshikimate + NADH + H(+) [RHEA:17741]
  L-quinate + NAD(+) = 3-dehydroquinate + NADH + H(+) [RHEA:22364]
Step 5 of 7: shikimate kinase (EC 2.7.1.71). Genes: aroK (SAMN05192569_102442, A0A1I0TEM3)
  shikimate + ATP = 3-phosphoshikimate + ADP + H(+) [RHEA:13121]
Step 6 of 7: 3-phosphoshikimate 1-carboxyvinyltransferase (EC 2.5.1.19). Genes: aroA (SAMN05192569_101154, A0A1I0T375)
  3-phosphoshikimate + phosphoenolpyruvate = 5-O-(1-carboxyvinyl)-3-phosphoshikimate + phosphate [RHEA:21256]
Step 7 of 7: chorismate synthase (EC 4.2.3.5). Genes: aroC (SAMN05192569_101165, A0A1I0T394)
  5-O-(1-carboxyvinyl)-3-phosphoshikimate = chorismate + phosphate [RHEA:21020]
